# Secondary metabolism > phenolics > p-coumaroyl-CoA biosynthesis > phenylalanine ammonia lyase activity

Organism: Eragrostis curvula
Source: MapMan bin assignment (PLAZA 5.0)

Secondary metabolism > phenolics > p-coumaroyl-CoA biosynthesis > phenylalanine ammonia lyase activity > phenylalanine ammonia lyase (PAL) (11):
EJB05_06121, EJB05_06122, EJB05_20710, EJB05_20712, EJB05_20713, EJB05_20714, EJB05_38696, EJB05_38697, EJB05_38710, EJB05_38711, EJB05_56488

Secondary metabolism > phenolics > p-coumaroyl-CoA biosynthesis > phenylalanine ammonia lyase activity > substrate adaptor of regulatory SCF ubiquitin ligase (KFB-PAL) (3):
EJB05_28545, EJB05_41423, EJB05_50801

Secondary metabolism > phenolics > p-coumaroyl-CoA biosynthesis > phenylalanine ammonia lyase activity > substrate adaptor of regulatory SCF ubiquitin ligase (SAGL1) (3):
EJB05_22676, EJB05_24748, EJB05_51988

Identifier: 9.2.1.1
Parent bin: Secondary metabolism > phenolics > p-coumaroyl-CoA biosynthesis
Child terms with annotated genes: Secondary metabolism > phenolics > p-coumaroyl-CoA biosynthesis > phenylalanine ammonia lyase activity > phenylalanine ammonia lyase (PAL) (11); Secondary metabolism > phenolics > p-coumaroyl-CoA biosynthesis > phenylalanine ammonia lyase activity > substrate adaptor of regulatory SCF ubiquitin ligase (KFB-PAL) (3); Secondary metabolism > phenolics > p-coumaroyl-CoA biosynthesis > phenylalanine ammonia lyase activity > substrate adaptor of regulatory SCF ubiquitin ligase (SAGL1) (3)
